Pathway: Mucin type O-glycan biosynthesis - Polistes canadensis
KEGG pathway pcf00512
Organism: Polistes canadensis (Eukaryotes > Animals > Insects > Hymenoptera)
The steps and any description are KEGG's general ones. This genome's genes are matched to them by orthology.
Class: Metabolism > Glycan biosynthesis and metabolism

O-glycans are a class of glycans that modify serine or threonine residues of proteins. Biosynthesis of O-glycans starts from the transfer of N-acetylgalactosamine (GalNAc) to serine or threonine. The first GalNAc may be extended with sugars including galactose, N-acetylglucosamine, fucose, or sialic acid, but not mannose, glucose, or xylose. Depending on the sugars added, there are four common O-glycan core structures, cores 1 through 4, and an additional four, cores 5 though 8. Mucins are highly O-glycosylated glycoproteins ubiquitous in mucous secretions on cell surfaces and in body fluids. Mucin O-glycans can be branched, and many sugars or groups of sugars are antigenic. Important modifications of mucin O-glycans include O-acetylation of sialic acid and O-sulfation of galactose and N-acetylglucosamine.

Reactions:
- [Protein]-L-serine + UDP-N-acetyl-D-galactosamine => Tn antigen. UDP-N-acetyl-D-galactosamine + [Protein]-L-serine <=> UDP + Tn antigen (R05907, EC 2.4.1.41). Catalysed by polypeptide N-acetylgalactosaminyltransferase: 106784478.
- Tn antigen => Thomsen-Friedenreich antigen. UDP-D-galactose + Tn antigen <=> UDP + Thomsen-Friedenreich antigen (R05908, EC 2.4.1.122). Catalysed by glycoprotein-N-acetylgalactosamine 3-beta-galactosyltransferase: C1GalTA (106783926).
